One subsystem of EMBL GEMs Streptococcus ratti FA 1 DSM 20564, a genome-scale metabolic model of Streptococcus ratti FA 1 DSM 20564: 11 reactions and 4 genes.
The model file names no subsystems; reactions are grouped by the subsystem or pathway that their identifiers have in BiGG, VMH, KEGG or MetaCyc, so a group may be only a fragment of its pathway.

1. 3  nucleotidase  3  AMP, EC 3.1.3.6
   H2O + 3'-AMP => Adenosine + Phosphate  (cytosol)
   Genes: WP_003088913.1

2. 3  nucleotidase  3  UMP, EC 3.1.3.6
   H2O + 3'-UMP => Phosphate + Uridine  (cytosol)
   Genes: WP_003088913.1

3. 3  nucleotidase  3  cMP, EC 3.1.3.6
   H2O + 3'-cmp => Cytidine + Phosphate  (cytosol)
   Genes: WP_003088913.1

4. 3  nucleotidase  guanosine 3  phosphate, EC 3.1.3.6
   H2O + 3'-GMP => Guanosine + Phosphate  (cytosol)
   Genes: WP_003088913.1

5. Deoxycytidine kinase, EC 2.7.1.145, 2.7.1.213, 2.7.1.74
   ATP + Deoxycytidine => ADP + DCMP + H+  (cytosol)
   Genes: WP_003087266.1

6. NAD kinase  GTP, EC 2.7.1.23
   GTP + NAD+ => GDP + H+ + NADP+  (cytosol)
   Genes: WP_003088252.1

7. NAD kinase  dATP, EC 2.7.1.23
   DATP + NAD+ => DADP + H+ + NADP+  (cytosol)
   Genes: WP_003088252.1

8. NAD kinase  dGTP, EC 2.7.1.23
   DGTP + NAD+ => DGDP + H+ + NADP+  (cytosol)
   Genes: WP_003088252.1

9. NAD kinase  dCTP, EC 2.7.1.23
   DCTP + NAD+ => DCDP + H+ + NADP+  (cytosol)
   Genes: WP_003088252.1

10. NAD kinase  dTTP, EC 2.7.1.23
   DTTP + NAD+ => DTDP + H+ + NADP+  (cytosol)
   Genes: WP_003088252.1

11. Phosphoribosylaminoimidazole synthetase, EC 6.3.3.1
   ATP + 2-(Formamido)-N1-(5-phospho-D-ribosyl)acetamidine => ADP + 5-amino-1-(5-phospho-D-ribosyl)imidazole + H+ + Phosphate  (cytosol)
   Genes: WP_003086979.1

Subsystem: Nucleotides and nucleic acids